A KEGG organism pathway
Organism: Aeromicrobium sp. A1-2 (Prokaryotes > Bacteria > Actinomycetota > Aeromicrobium)
Genes are placed on KEGG's reference pathway by orthology. The organism may not use every step.

Genes:
- C6I20_15340: peptidylprolyl isomerase [K03767; EC 5.2.1.8]

The pathway described above: Viral life cycle - HIV-1 - Aeromicrobium sp. A1-2
KEGG pathway aeb03250
Class: Genetic Information Processing > Information processing in viruses
